Organism: Chenopodium quinoa
Source: MapMan bin assignment (MapMan store resource 546)

Genes assigned to this bin (2):
- aur62001059-ra
- aur62004893-ra

MapMan bin: Plant reproduction > flowering > autonomous floral-promotion pathway > flowering time factor (FLK)
Identifier: 28.1.2.2
Parent bin: Plant reproduction > flowering > autonomous floral-promotion pathway
